Riboflavin metabolism in unclassified Clostridiales 5 (metagenomic species pangenome msp_0643)
Subsystem of Gut microbiome atlas model msp_0643, a genome-scale metabolic model of unclassified Clostridiales 5 (metagenomic species pangenome msp_0643). It holds 4 reactions.
The model file names no subsystems; reactions are grouped by the subsystem or pathway that their identifiers have in BiGG, VMH, KEGG or MetaCyc, so a group may be only a fragment of its pathway.

1. pyrimidine phosphatase, EC 3.1.3.-
   H2O + 5-Amino-6--5-phosphoribitylaminouracil => Phosphate + H+ + 4--1-D-Ribitylamino-5-aminouracil  (cytosol)

2. ATP:FMN adenylyltransferase, EC 2.7.7.2
   ATP + FMN => PPi + FAD  (cytosol)

3. Riboflavin-5-phosphate phosphohydrolase (acid optimum), EC 3.1.3.2
   H2O + FMN => Phosphate + H+ + Riboflavin  (cytosol)

4. ATP:riboflavin 5'-phosphotransferase, EC 2.7.1.26
   ATP + Riboflavin => ADP + FMN  (cytosol)